MapMan bin: Vesicle trafficking > post-Golgi trafficking > clathrin coated vesicle (CCV) machinery > AP-2 cargo adaptor complex
Species: Dioscorea dumetorum
Database: MapMan bin assignment (PLAZA 5.0)
Identifier: 22.3.1.3
Parent bin: Vesicle trafficking > post-Golgi trafficking > clathrin coated vesicle (CCV) machinery
Child terms with annotated genes: Vesicle trafficking > post-Golgi trafficking > clathrin coated vesicle (CCV) machinery > AP-2 cargo adaptor complex > large subunit alpha (AP2A) (1); Vesicle trafficking > post-Golgi trafficking > clathrin coated vesicle (CCV) machinery > AP-2 cargo adaptor complex > large subunit beta (AP1/2B) (2); Vesicle trafficking > post-Golgi trafficking > clathrin coated vesicle (CCV) machinery > AP-2 cargo adaptor complex > medium subunit mu (AP2M) (2); Vesicle trafficking > post-Golgi trafficking > clathrin coated vesicle (CCV) machinery > AP-2 cargo adaptor complex > small subunit sigma (AP2S) (1)

Vesicle trafficking > post-Golgi trafficking > clathrin coated vesicle (CCV) machinery > AP-2 cargo adaptor complex > large subunit alpha (AP2A) (1):
- DDU637G0008

Vesicle trafficking > post-Golgi trafficking > clathrin coated vesicle (CCV) machinery > AP-2 cargo adaptor complex > large subunit beta (AP1/2B) (2):
- DDU002G0610
- DDU088G0001

Vesicle trafficking > post-Golgi trafficking > clathrin coated vesicle (CCV) machinery > AP-2 cargo adaptor complex > medium subunit mu (AP2M) (2):
- DDU002G0040
- DDU578G0009

Vesicle trafficking > post-Golgi trafficking > clathrin coated vesicle (CCV) machinery > AP-2 cargo adaptor complex > small subunit sigma (AP2S) (1):
- DDU002G0307
